A KEGG organism pathway
Organism: Leishmania orientalis (Eukaryotes > Protists > Euglenozoa > Kinetoplasts)
The steps and any description are KEGG's general ones. This genome's genes are matched to them by orthology.

Genes:
LSCM4_04824 (92360739): phosphatidylinositol-4,5-bisphosphate 3-kinase catalytic subunit alpha/beta/delta [K00922; EC 2.7.1.153]
LSCM4_01957 (92357930): mitogen-activated protein kinase 1/3 [K04371; EC 2.7.11.24]
LSCM4_02214 (92358182): mitogen-activated protein kinase 1/3 [K04371; EC 2.7.11.24]
LSCM4_02457 (92358420): mitogen-activated protein kinase 1/3 [K04371; EC 2.7.11.24]
LSCM4_06523 (92362375): mitogen-activated protein kinase 1/3 [K04371; EC 2.7.11.24]

The pathway described above: Toll-like receptor signaling pathway - Leishmania orientalis
KEGG pathway loi04620
Class: Organismal Systems > Immune system
